Organism: Rhodococcus (subgen. Prescottella) agglutinans. Proteins placed by automatic annotation (unreviewed entries).

Sub-pathway: D-glyceraldehyde 3-phosphate and acetaldehyde from 2-deoxy-alpha-D-ribose 1-phosphate
Step 2 of 2: deoxyribose-phosphate aldolase (EC 4.1.2.4). Genes: deoC (EGT67_07800, A0A438BHQ7)
  2-deoxy-D-ribose 5-phosphate = D-glyceraldehyde 3-phosphate + acetaldehyde [RHEA:12821]

Pathway: 2-deoxy-D-ribose 1-phosphate degradation (carbohydrate degradation) in Rhodococcus (subgen. Prescottella) agglutinans.
